LPS lipid A biosynthesis in Pseudonocardia kunmingensis

Class: Bacterial outer membrane biogenesis. Proteins placed by automatic annotation (unreviewed entries).

Member: UDP-N-acetylglucosamine diphosphorylase (EC 2.7.7.23); glucosamine-1-phosphate N-acetyltransferase (EC 2.3.1.157). Genes: glmU (FB558_6145, A0A543D9A2)
  N-acetyl-alpha-D-glucosamine 1-phosphate + UTP + H(+) = UDP-N-acetyl-alpha-D-glucosamine + diphosphate [RHEA:13509]
  alpha-D-glucosamine 1-phosphate + acetyl-CoA = N-acetyl-alpha-D-glucosamine 1-phosphate + CoA + H(+) [RHEA:13725]
